XMP biosynthesis via de novo pathway in Nonomuraea wenchangensis

Class: Purine metabolism. Proteins placed by automatic annotation (unreviewed entries).

Sub-pathway: XMP from IMP
Step 1 of 1: IMP dehydrogenase (EC 1.1.1.205). Genes: guaB (SAMN05421811_11577, A0A1I0LDA7)
  IMP + NAD(+) + H2O = XMP + NADH + H(+) [RHEA:11708]
